Organism: Egicoccus halophilus EGI 80432, genome GCF_004300825.1 (Actinomycetota); 4 of 37 orthologous groups of one pathway present.

- MltE, Lytic murein transglycosylase or regulatory protein (may contain LysM/invasin domain), includes type III secretion system proteins IagB/IpgF/YsaH (COG0741): ELR47_RS05895 (WP_205745471.1, 251 aa)
- SctL, Flagellar biosynthesis/Type III secretion system stator protein FliH/YscL/OrgB/HrpE, SctL family (COG1317): ELR47_RS05880 (WP_130649047.1, 193 aa)
- SctN, Flagellar biosynthesis/Type III secretion system ATPase FliI/YscN/InvC/EscN, SctN family (COG1157): ELR47_RS05885 (WP_205745470.1, 433 aa)
- SctQ, Flagellar biosynthesis/Type III secretion system protein FliN/YscQ/SpaO/HrcQ, SctQ family (COG1886): ELR47_RS05940 (WP_165403871.1, 103 aa)
Not found in this genome: FlgN (COG3418), LcrH (COG6021), LcrQ (COG6030), SctA (COG6009), SctB (COG6010), SctD (COG6011), SctE (COG5613), SctF (COG6012), SctG (COG3126), SctI (COG6013), SctJ (COG4669), SctK (COG6014), SctO (COG6015), SctP (COG6016), SctR (COG4790), SctS (COG4794), SctT (COG4791), SctU (COG4792), SctV (COG4789), SctW (COG6017), SycN (COG6023), TyeA (COG6024), YlqH (COG2257), YopE (COG6025), YopH (COG5599), YopM (COG4886), YopP (COG6026), YopR (COG6028), YopT (COG6029), YscB (COG6020), YscE (COG6019), YscG (COG6018), YscX (COG6022)

Pathway or system: Type III secretion system.
